# Porphyrin metabolism - Punctularia strigosozonata
KEGG pathway psq00860
Organism: Punctularia strigosozonata (Eukaryotes > Fungi > Basidiomycetes > Agaricomycetes)
Derived from the reference map by orthology, which does not show that the pathway is active here.
Class: Metabolism > Metabolism of cofactors and vitamins

Porphyrins are a group of chemical compounds with the backbone ring structure consisting of four linked pyrrole units. Metal complexes of porphyrins, as well as those of corrinoids with the one-carbon shorter ring structure, play important biological roles. They include iron-containing heme, magnesium-containing chlorophyll, nickel-containing coenzyme F430 and cobalt-containing cobamide (such as vitamin B12 coenzyme) as shown in this map.

## Heme biosynthesis, animals and fungi, glycine => heme (module M00868, complete in this genome)
(1) Glycine => 5-Aminolevulinate. Succinyl-CoA + Glycine <=> 5-Aminolevulinate + CoA + CO2 (R00830, EC 2.3.1.37). Catalysed by 5-aminolevulinate synthase: PUNSTDRAFT_50991.
(2) 5-Aminolevulinate => Porphobilinogen. 2 5-Aminolevulinate <=> Porphobilinogen + 2 H2O (R00036, EC 4.2.1.24). Catalysed by porphobilinogen synthase: PUNSTDRAFT_50323.
(3) Porphobilinogen => Hydroxymethylbilane. 4 Porphobilinogen + H2O <=> Hydroxymethylbilane + 4 Ammonia (R00084, EC 2.5.1.61). Catalysed by hydroxymethylbilane synthase: PUNSTDRAFT_94123.
(4) Hydroxymethylbilane => Uroporphyrinogen III. Hydroxymethylbilane <=> Uroporphyrinogen III + H2O (R03165, EC 4.2.1.75). Catalysed by uroporphyrinogen-III synthase: PUNSTDRAFT_115725.
(5) Uroporphyrinogen III => Coproporphyrinogen III. Uroporphyrinogen III <=> Coproporphyrinogen III + 4 CO2 (R03197, EC 4.1.1.37). Catalysed by uroporphyrinogen decarboxylase: PUNSTDRAFT_112243, PUNSTDRAFT_132997.
(6) Coproporphyrinogen III => Protoporphyrinogen IX. Coproporphyrinogen III + Oxygen <=> Protoporphyrinogen IX + 2 CO2 + 2 H2O (R03220, EC 1.3.3.3). Catalysed by coproporphyrinogen III oxidase: PUNSTDRAFT_96876.
(7) Protoporphyrinogen IX => Protoporphyrin. Protoporphyrinogen IX + 3 Oxygen <=> Protoporphyrin + 3 Hydrogen peroxide (R03222, EC 1.3.3.4). Catalysed by protoporphyrinogen/coproporphyrinogen III oxidase: PUNSTDRAFT_91689, PUNSTDRAFT_144078.
(8) Protoporphyrin => Heme. Protoporphyrin + Fe2+ <=> Heme + 2 H+ (R00310, EC 4.98.1.1). Catalysed by protoporphyrin/coproporphyrin ferrochelatase: PUNSTDRAFT_61953.

## Siroheme biosynthesis, glutamyl-tRNA => siroheme (module M00846, partly present)
(1) L-Glutamyl-tRNA(Glu) => (S)-4-Amino-5-oxopentanoate. Reaction R04109. No gene is listed for this step.
(2) (S)-4-Amino-5-oxopentanoate => 5-Aminolevulinate. Reaction R02272. No gene is listed for this step.
(3) 5-Aminolevulinate => Porphobilinogen. Reaction R00036 (PUNSTDRAFT_50323), as in step 2 of module M00868.
(4) Porphobilinogen => Hydroxymethylbilane. Reaction R00084 (PUNSTDRAFT_94123), as in step 3 of module M00868.
(5) Hydroxymethylbilane => Uroporphyrinogen III. Reaction R03165 (PUNSTDRAFT_115725), as in step 4 of module M00868.
(6) Uroporphyrinogen III => Precorrin 2. 2 S-Adenosyl-L-methionine + Uroporphyrinogen III <=> 2 S-Adenosyl-L-homocysteine + Precorrin 2 (R03194, EC 2.1.1.107). Catalysed by uroporphyrin-III C-methyltransferase: PUNSTDRAFT_80582.
(7) Precorrin 2 => Sirohydrochlorin. Precorrin 2 + NAD+ <=> Sirohydrochlorin + NADH + H+ (R03947, EC 1.3.1.76). Catalysed by precorrin-2 dehydrogenase / sirohydrochlorin ferrochelatase: PUNSTDRAFT_88347.
(8) Sirohydrochlorin => Siroheme. Siroheme + 2 H+ <=> Fe2+ + Sirohydrochlorin (R02864, EC 4.99.1.4). Catalysed by precorrin-2 dehydrogenase / sirohydrochlorin ferrochelatase: PUNSTDRAFT_88347.

## Heme biosynthesis, bacteria, glutamyl-tRNA => coproporphyrin III => heme (module M00926, partly present)
(1) L-Glutamyl-tRNA(Glu) => (S)-4-Amino-5-oxopentanoate. Reaction R04109. No gene is listed for this step.
(2) (S)-4-Amino-5-oxopentanoate => 5-Aminolevulinate. Reaction R02272. No gene is listed for this step.
(3) 5-Aminolevulinate => Porphobilinogen. Reaction R00036 (PUNSTDRAFT_50323), as in step 2 of module M00868.
(4) Porphobilinogen => Hydroxymethylbilane. Reaction R00084 (PUNSTDRAFT_94123), as in step 3 of module M00868.
(5) Hydroxymethylbilane => Uroporphyrinogen III. Reaction R03165 (PUNSTDRAFT_115725), as in step 4 of module M00868.
(6) Uroporphyrinogen III => Coproporphyrinogen III. Reaction R03197 (PUNSTDRAFT_112243, PUNSTDRAFT_132997), as in step 5 of module M00868.
(7) Coproporphyrinogen III => Coproporphyrin III. Coproporphyrinogen III + 3 Oxygen <=> Coproporphyrin III + 3 Hydrogen peroxide (R04178, EC 1.3.3.15). Catalysed by protoporphyrinogen/coproporphyrinogen III oxidase: PUNSTDRAFT_91689, PUNSTDRAFT_144078.
(8) Coproporphyrin III => Fe-coproporphyrin III. Fe-coproporphyrin III + 2 H+ <=> Coproporphyrin III + Fe2+ (R11329, EC 4.99.1.9). Catalysed by protoporphyrin/coproporphyrin ferrochelatase: PUNSTDRAFT_61953.
(9) Fe-coproporphyrin III => Heme. Reaction R11522. No gene is listed for this step.

## Further reactions
* L-Glutamate => L-Glutamyl-tRNA(Glu). tRNA(Glu) + L-Glutamate + ATP <=> L-Glutamyl-tRNA(Glu) + Diphosphate + AMP (R05578, EC 6.1.1.17). Catalysed by glutamyl-tRNA synthetase: PUNSTDRAFT_57115, PUNSTDRAFT_89077.
* Uroporphyrinogen I => Coproporphyrinogen I. Uroporphyrinogen I <=> Coproporphyrinogen I + 4 CO2 (R04972, EC 4.1.1.37). Catalysed by uroporphyrinogen decarboxylase: PUNSTDRAFT_112243, PUNSTDRAFT_132997.
* Fe2+ => Fe3+. Oxygen + 4 Fe2+ + 4 H+ <=> 4 Fe3+ + 2 H2O (R00078, EC 1.16.3.1). Catalysed by frataxin: PUNSTDRAFT_59718.
* Heme => Cytochrome c. Cytochrome c <=> Apocytochrome c + Heme (R02480, EC 4.4.1.17). Catalysed by cytochrome c heme-lyase: PUNSTDRAFT_115422.
* Heme => Heme O. Heme + H2O + trans,trans-Farnesyl diphosphate <=> Heme O + Diphosphate (R07411, EC 2.5.1.141). Catalysed by heme o synthase: PUNSTDRAFT_47218.
* Heme O => Heme A. Heme O + H2O + 2 Acceptor <=> Heme A + 2 Reduced acceptor (R07412, EC 1.17.99.9). Catalysed by heme a synthase: PUNSTDRAFT_63864.
* Heme => Biliverdin + Fe2+. Heme + 6 Reduced ferredoxin + 3 Oxygen + 6 H+ <=> Biliverdin + Fe2+ + CO + 6 Oxidized ferredoxin + 3 H2O (R11579, EC 1.14.15.20). Catalysed by heme oxygenase (biliverdin-producing, ferredoxin): PUNSTDRAFT_97813.

## Modules complete in this genome
* Heme biosynthesis, animals and fungi, glycine => heme (M00868)
